Pathway: Viral life cycle - HIV-1 - Arcanobacterium buesumense
KEGG pathway arca03250
Organism: Arcanobacterium buesumense (Prokaryotes > Bacteria > Actinomycetota > Arcanobacterium)
Derived from the reference map by orthology, which does not show that the pathway is active here.
Class: Genetic Information Processing > Information processing in viruses

## Genes
HC352_00460: peptidylprolyl isomerase [K03767; EC 5.2.1.8]
